# Xylene degradation - Oceanobacillus jeddahense
KEGG pathway ojd00622
Organism: Oceanobacillus jeddahense (Prokaryotes > Bacteria > Bacilli > Oceanobacillus)
Derived from the reference map by orthology, which does not show that the pathway is active here.
Only part of this genome's gene assignments is listed here.
Class: Metabolism > Xenobiotics biodegradation and metabolism

Reactions:
- 4-Methylcatechol => 2-Hydroxy-5-methyl-cis,cis-muconic semialdehyde. 4-Methylcatechol + Oxygen <=> 2-Hydroxy-5-methyl-cis,cis-muconic semialdehyde (R05295, EC 1.13.11.2). Catalysed by catechol 2,3-dioxygenase: NP439_04570.
- 2,3-Dihydroxytoluene => 2-Hydroxy-6-keto-2,4-heptadienoate. 2,3-Dihydroxytoluene + Oxygen <=> 2-Hydroxy-6-keto-2,4-heptadienoate (R04089, EC 1.13.11.2). Catalysed by catechol 2,3-dioxygenase: NP439_04570.
